RNA biosynthesis > transcriptional regulation > MYB  transcription factor superfamily > transcription factor (REVEILLE)
Miscanthus sinensis, MapMan bin assignment (PLAZA 5.0)

Identifier: 15.5.2.4
Parent bin: RNA biosynthesis > transcriptional regulation > MYB  transcription factor superfamily

Genes assigned to this bin (18):
- Misin01G101800
- Misin01G101900
- Misin02G038900
- Misin02G089100
- Misin05G068800
- Misin06G074100
- Misin07G166200
- Misin07G443600
- Misin07G448200
- Misin08G240800
- Misin08G243500
- Misin12G192100
- Misin13G030600
- Misin16G075400
- Misin18G222800
- Misin19G009200
- Misin19G216700
- MisinT285100
